Riboflavin biosynthesis in Paracellulophaga tyrosinoxydans

Class: Cofactor biosynthesis. Proteins placed by automatic annotation (unreviewed entries).

Sub-pathway: 2-hydroxy-3-oxobutyl phosphate from D-ribulose 5-phosphate
Step 1 of 1: 3,4-dihydroxy-2-butanone-4-phosphate synthase (EC 4.1.99.12). Genes: ribB (SAMN05660703_1506, A0A1W1ZSI1)
  D-ribulose 5-phosphate = (2S)-2-hydroxy-3-oxobutyl phosphate + formate + H(+) [RHEA:18457]

Sub-pathway: 5-amino-6-(D-ribitylamino)uracil from GTP
Step 2 of 4: diaminohydroxyphosphoribosylaminopyrimidine deaminase (EC 3.5.4.26); 5-amino-6-(5-phosphoribosylamino)uracil reductase (EC 1.1.1.193). Genes: SAMN05660703_2682 (A0A1W2BT42)
  2,5-diamino-6-hydroxy-4-(5-phosphoribosylamino)-pyrimidine + H2O + H(+) = 5-amino-6-(5-phospho-D-ribosylamino)uracil + NH4(+) [RHEA:21868]
  5-amino-6-(5-phospho-D-ribitylamino)uracil + NADP(+) = 5-amino-6-(5-phospho-D-ribosylamino)uracil + NADPH + H(+) [RHEA:17845]

Sub-pathway: riboflavin from 2-hydroxy-3-oxobutyl phosphate and 5-amino-6-(D-ribitylamino)uracil
Step 1 of 2: 6,7-dimethyl-8-ribityllumazine synthase (EC 2.5.1.78). Genes: ribH (SAMN05660703_2998, A0A1W2CHI8)
  (2S)-2-hydroxy-3-oxobutyl phosphate + 5-amino-6-(D-ribitylamino)uracil = 6,7-dimethyl-8-(1-D-ribityl)lumazine + phosphate + 2 H2O + H(+) [RHEA:26152]
